Organism: Nocardia ninae NBRC 108245. Proteins placed by automatic annotation (unreviewed entries).

Member: glucosamine-1-phosphate N-acetyltransferase (EC 2.3.1.157); UDP-N-acetylglucosamine diphosphorylase (EC 2.7.7.23). Genes: glmU (NN4_38560, A0A511MGY2)
  alpha-D-glucosamine 1-phosphate + acetyl-CoA = N-acetyl-alpha-D-glucosamine 1-phosphate + CoA + H(+) [RHEA:13725]
  N-acetyl-alpha-D-glucosamine 1-phosphate + UTP + H(+) = UDP-N-acetyl-alpha-D-glucosamine + diphosphate [RHEA:13509]

Pathway: LPS lipid A biosynthesis (bacterial outer membrane biogenesis) in Nocardia ninae NBRC 108245.
